Carbohydrate-active enzymes of one genome, by CAZy family (locus or protein name [GenBank protein]).
Glycoside Hydrolases (GH) in 12 proteins; GlycosylTransferases (GT) in 33 proteins; Carbohydrate Esterases (CE) in 1 proteins; Carbohydrate-Binding Modules (CBM) in 3 proteins

GH3
  FYA69_11850 (NagZ) [QGE07034.1]
GH23
  FYA69_11560 [QGE06989.1]
  FYA69_17720 [QGE08410.1]
GH23+CBM50+CBM50
  FYA69_03175 [QGE05697.1]
GH31
  FYA69_04095 [QGE05833.1]
GH102
  FYA69_01630 [QGE05433.1]
GH103
  FYA69_14055 (MltB) [QGE07383.1]
  FYA69_14235 [QGE07415.1]
GH105
  FYA69_01310 [QGE05381.1]
GHnc
  FYA69_15730 [QGE07637.1]
  FYA69_09605 (MltG) [QGE06692.1]
  FYA69_02020 [QGE05501.1]
GT2
  FYA69_05540 [QGE06060.1]
  FYA69_03265 [QGE05709.1]
  FYA69_13730 [QGE07328.1]
  FYA69_08790 (fragment) [QGE08236.1]
GT4
  FYA69_17795 [QGE07979.1]
  FYA69_13740 [QGE07330.1]
  FYA69_04930 [QGE05958.1]
  FYA69_04925 [QGE05957.1]
  FYA69_06380 [QGE06187.1]
  FYA69_18140 [QGE08042.1]
  FYA69_01130 [QGE05355.1]
  FYA69_08815 [QGE06561.1]
  FYA69_13725 [QGE07327.1]
  FYA69_13715 [QGE07325.1]
  FYA69_04910 [QGE05955.1]
  FYA69_00475 (fragment) [QGE05245.1]
GT9
  FYA69_13700 [QGE07322.1]
  FYA69_17975 (WaaC) [QGE08013.1]
GT19
  FYA69_09470 (LpxB) [QGE06669.1]
GT28
  FYA69_15570 (MurG) [QGE07617.1]
GT30
  FYA69_17970 [QGE08012.1]
GT51
  FYA69_02705 (MtgA) [QGE05621.1]
  FYA69_00400 [QGE05232.1]
  FYA69_12980 (PbpC) [QGE07217.1]
  FYA69_12665 [QGE07166.1]
GT104
  FYA69_15750 (EarP) [QGE07641.1]
GT107+GT107
  FYA69_04150 (fragment) [QGE08141.1]
GT119
  FYA69_01955 (RodA) [QGE05490.1]
  FYA69_15575 (FtsW) [QGE07618.1]
GT121
  FYA69_06130 [QGE06145.1]
  FYA69_18000 [QGE08018.1]
  FYA69_07605 (fragment) [QGE06365.1]
GTnc
  FYA69_07590 [QGE06364.1]
CE11
  FYA69_15540 [QGE07611.1]
CBM50
  FYA69_12355 [QGE07121.1]
  FYA69_08450 [QGE08229.1]

The entry described above is Bordetella holmesii H401.